# Porphyrin metabolism - Rhizobium lentis
KEGG pathway rln00860
Organism: Rhizobium lentis (Prokaryotes > Bacteria > Alphaproteobacteria > Rhizobium)
Derived from the reference map by orthology, which does not show that the pathway is active here.
Class: Metabolism > Metabolism of cofactors and vitamins

[Cobalamin biosynthesis, aerobic, uroporphyrinogen III => precorrin 2 => cobyrinate a,c-diamide (module M00925, partly present)]
1. Uroporphyrinogen III => Precorrin 2. 2 S-Adenosyl-L-methionine + Uroporphyrinogen III <=> 2 S-Adenosyl-L-homocysteine + Precorrin 2 (R03194, EC 2.1.1.107). Catalysed by uroporphyrin-III C-methyltransferase / precorrin-2 dehydrogenase / sirohydrochlorin ferrochelatase: cobA (J0663_19190); uroporphyrin-III C-methyltransferase: cobA (J0663_22020).
2. Precorrin 2 => Precorrin 3A. S-Adenosyl-L-methionine + Precorrin 2 <=> S-Adenosyl-L-homocysteine + Precorrin 3A + H+ (R03948, EC 2.1.1.130). Catalysed by precorrin-2/cobalt-factor-2 C20-methyltransferase: J0663_26695.
3. Precorrin 3A => Precorrin 3B. Precorrin 3A + Oxygen + NADH + H+ <=> Precorrin 3B + NAD+ + H2O (R05217, EC 1.14.13.83). Catalysed by precorrin-3B synthase: cobG (J0663_26685).
4. Precorrin 3B => Precorrin 4. S-Adenosyl-L-methionine + Precorrin 3B <=> S-Adenosyl-L-homocysteine + Precorrin 4 (R05180, EC 2.1.1.131). Catalysed by precorrin-3B C17-methyltransferase / cobalt-factor III methyltransferase: J0663_26700.
5. Precorrin 4 => Precorrin 5. S-Adenosyl-L-methionine + Precorrin 4 <=> S-Adenosyl-L-homocysteine + Precorrin 5 (R05181, EC 2.1.1.133). Catalysed by precorrin-4/cobalt-precorrin-4 C11-methyltransferase: cobM (J0663_26715).
6. Precorrin 5 => Precorrin 6X. Precorrin 6X + Acetate + S-Adenosyl-L-homocysteine <=> Precorrin 5 + S-Adenosyl-L-methionine + H2O (R05219, EC 2.1.1.152). Catalysed by precorrin-6A synthase: J0663_26680.
7. Precorrin 6X => Precorrin 6Y. Precorrin 6Y + NADP+ <=> Precorrin 6X + NADPH + H+ (R05150, EC 1.3.1.54). Catalysed by precorrin-6A/cobalt-precorrin-6A reductase: J0663_26705.
8. Precorrin 6Y => Precorrin 8X. 2 S-Adenosyl-L-methionine + Precorrin 6Y <=> 2 S-Adenosyl-L-homocysteine + Precorrin 8X + CO2 (R05149, EC 2.1.1.132). Catalysed by precorrin-6B C5,15-methyltransferase / cobalt-precorrin-6B C5,C15-methyltransferase: cbiE (J0663_26710).
9. Precorrin 8X <=> Hydrogenobyrinate (R05177, EC 5.4.99.61). Catalysed by precorrin-8X/cobalt-precorrin-8 methylmutase: J0663_26690.
10. Hydrogenobyrinate => Hydrogenobyrinate a,c diamide. Hydrogenobyrinate + 2 L-Glutamine + 2 ATP + 2 H2O <=> Hydrogenobyrinate a,c diamide + 2 Orthophosphate + 2 L-Glutamate + 2 ADP (R05224, EC 6.3.5.9). Catalysed by cobyrinic acid a,c-diamide synthase: J0663_22015.
11. Hydrogenobyrinate a,c diamide => Cob(II)yrinate a,c diamide. Hydrogenobyrinate a,c diamide + Cobalt ion + ATP + H2O <=> Cob(II)yrinate a,c diamide + Orthophosphate + ADP + H+ (R05227, EC 6.6.1.2). Catalysed by cobaltochelatase CobS: cobS (J0663_07035); cobaltochelatase CobT: cobT (J0663_07030).

[Cobalamin biosynthesis, anaerobic, uroporphyrinogen III => sirohydrochlorin => cobyrinate a,c-diamide (module M00924, partly present)]
1. Uroporphyrinogen III => Precorrin 2. Reaction R03194 (cobA), as in step 1 of module M00925.
2. Precorrin 2 => Sirohydrochlorin. Precorrin 2 + NAD+ <=> Sirohydrochlorin + NADH + H+ (R03947, EC 1.3.1.76). Catalysed by uroporphyrin-III C-methyltransferase / precorrin-2 dehydrogenase / sirohydrochlorin ferrochelatase: cobA.
3. Sirohydrochlorin => Cobalt-sirohydrochlorin. Reaction R05807. No gene is listed for this step.
4. Cobalt-sirohydrochlorin => Cobalt-factor III. Cobalt-sirohydrochlorin + S-Adenosyl-L-methionine <=> Cobalt-factor III + S-Adenosyl-L-homocysteine (R05808, EC 2.1.1.151). Catalysed by precorrin-2/cobalt-factor-2 C20-methyltransferase: J0663_26695.
5. Cobalt-factor III => Cobalt-precorrin 4. S-Adenosyl-L-methionine + Cobalt-factor III + Reduced acceptor <=> S-Adenosyl-L-homocysteine + Cobalt-precorrin 4 + Acceptor (R11580, EC 2.1.1.272). Catalysed by precorrin-3B C17-methyltransferase / cobalt-factor III methyltransferase: J0663_26700.
6. Cobalt-precorrin 4 => Cobalt-precorrin 5A. Cobalt-precorrin 4 + S-Adenosyl-L-methionine <=> Cobalt-precorrin 5A + S-Adenosyl-L-homocysteine (R05810, EC 2.1.1.271). Catalysed by precorrin-4/cobalt-precorrin-4 C11-methyltransferase: cobM.
7. Cobalt-precorrin 5A => Cobalt-precorrin 5B. Cobalt-precorrin 5A + H2O <=> Cobalt-precorrin 5B + Acetaldehyde (R07772, EC 3.7.1.12). Catalysed by cobalt-precorrin 5A hydrolase: J0663_22030.
8. Cobalt-precorrin 5B => Cobalt-precorrin 6. Reaction R07773. No gene is listed for this step.
9. Cobalt-precorrin 6 => Cobalt-dihydro-precorrin 6. Cobalt-precorrin 6 + NADH + H+ <=> Cobalt-dihydro-precorrin 6 + NAD+ (R05812, EC 1.3.1.106). Catalysed by precorrin-6A/cobalt-precorrin-6A reductase: J0663_26705.
10. Cobalt-dihydro-precorrin 6 => Cobalt-precorrin 7. Cobalt-dihydro-precorrin 6 + S-Adenosyl-L-methionine <=> Cobalt-precorrin 7 + S-Adenosyl-L-homocysteine + CO2 (R07774, EC 2.1.1.196). Catalysed by precorrin-6B C5,15-methyltransferase / cobalt-precorrin-6B C5,C15-methyltransferase: cbiE.
11. Cobalt-precorrin 7 => Cobalt-precorrin 8. Cobalt-precorrin 7 + S-Adenosyl-L-methionine <=> Cobalt-precorrin 8 + S-Adenosyl-L-homocysteine (R07775, EC 2.1.1.289). Catalysed by precorrin-6B C5,15-methyltransferase / cobalt-precorrin-6B C5,C15-methyltransferase: cbiE.
12. Cobalt-precorrin 8 <=> Cobyrinate (R05814, EC 5.4.99.60). Catalysed by precorrin-8X/cobalt-precorrin-8 methylmutase: J0663_26690.
13. Cobyrinate => Cob(II)yrinate a,c diamide. Cobyrinate + 2 L-Glutamine + 2 ATP + 2 H2O <=> Cob(II)yrinate a,c diamide + 2 L-Glutamate + 2 ADP + 2 Orthophosphate (R05815, EC 6.3.5.11). Catalysed by cobyrinic acid a,c-diamide synthase: J0663_22015.

[Heme biosynthesis, plants and bacteria, glutamate => heme (module M00121, partly present)]
1. L-Glutamate => L-Glutamyl-tRNA(Glu). tRNA(Glu) + L-Glutamate + ATP <=> L-Glutamyl-tRNA(Glu) + Diphosphate + AMP (R05578, EC 6.1.1.17). Catalysed by glutamyl-tRNA synthetase: J0663_06240.
2. L-Glutamyl-tRNA(Glu) => (S)-4-Amino-5-oxopentanoate. Reaction R04109. No gene is listed for this step.
3. (S)-4-Amino-5-oxopentanoate => 5-Aminolevulinate. Reaction R02272. No gene is listed for this step.
4. 5-Aminolevulinate => Porphobilinogen. 2 5-Aminolevulinate <=> Porphobilinogen + 2 H2O (R00036, EC 4.2.1.24). Catalysed by porphobilinogen synthase: hemB (J0663_16475).
5. Porphobilinogen => Hydroxymethylbilane. 4 Porphobilinogen + H2O <=> Hydroxymethylbilane + 4 Ammonia (R00084, EC 2.5.1.61). Catalysed by hydroxymethylbilane synthase: hemC (J0663_07490).
6. Hydroxymethylbilane => Uroporphyrinogen III. Hydroxymethylbilane <=> Uroporphyrinogen III + H2O (R03165, EC 4.2.1.75). Catalysed by uroporphyrinogen-III synthase: J0663_07495.
7. Uroporphyrinogen III => Coproporphyrinogen III. Uroporphyrinogen III <=> Coproporphyrinogen III + 4 CO2 (R03197, EC 4.1.1.37). Catalysed by uroporphyrinogen decarboxylase: J0663_08660.
8. Coproporphyrinogen III => Protoporphyrinogen IX. Coproporphyrinogen III + Oxygen <=> Protoporphyrinogen IX + 2 CO2 + 2 H2O (R03220, EC 1.3.3.3). Catalysed by coproporphyrinogen III oxidase: hemF (J0663_02745). Alternatively: Coproporphyrinogen III + 2 S-Adenosyl-L-methionine <=> Protoporphyrinogen IX + 2 CO2 + 2 L-Methionine + 2 5'-Deoxyadenosine (R06895, EC 1.3.98.3). Catalysed by oxygen-independent coproporphyrinogen III oxidase: hemN (J0663_29045).
9. Protoporphyrinogen IX => Protoporphyrin. Protoporphyrinogen IX + 3 Acceptor <=> Protoporphyrin + 3 Reduced acceptor (R12605, EC 1.3.99.-). Catalysed by protoporphyrinogen IX oxidase: hemJ (J0663_08655).
10. Protoporphyrin => Heme. Protoporphyrin + Fe2+ <=> Heme + 2 H+ (R00310, EC 4.98.1.1). Catalysed by protoporphyrin/coproporphyrin ferrochelatase: J0663_05675.

[Cobalamin biosynthesis, cobyrinate a,c-diamide => cobalamin (module M00122, partly present)]
1. Cob(II)yrinate a,c diamide => Adenosyl cobyrinate a,c diamide. 2 ATP + 2 Cob(II)yrinate a,c diamide + [Reduced NADPH---hemoprotein reductase] <=> 2 Triphosphate + 2 Adenosyl cobyrinate a,c diamide + [Oxidized NADPH---hemoprotein reductase] (R12184, EC 2.5.1.17). Catalysed by cob(I)alamin adenosyltransferase: J0663_06875; cob(I)alamin adenosyltransferase: cobO (J0663_22050).
2. Adenosyl cobyrinate a,c diamide => Adenosyl cobyrinate hexaamide. Adenosyl cobyrinate a,c diamide + 4 L-Glutamine + 4 ATP + 4 H2O <=> Adenosyl cobyrinate hexaamide + 4 L-Glutamate + 4 Orthophosphate + 4 ADP (R05225, EC 6.3.5.10). Catalysed by adenosylcobyric acid synthase: J0663_22085.
3. Adenosyl cobyrinate hexaamide => Adenosyl cobinamide. ATP + Adenosyl cobyrinate hexaamide + (R)-1-Aminopropan-2-ol <=> ADP + Orthophosphate + Adenosyl cobinamide (R07302, EC 6.3.1.10). Catalysed by cobalamin biosynthesis protein CobC: J0663_22010; adenosylcobinamide-phosphate synthase: J0663_22005.
4. Adenosyl cobinamide => Adenosyl cobinamide phosphate. Adenosyl cobinamide + ATP <=> Adenosyl cobinamide phosphate + ADP (R05221, EC 2.7.1.156). Catalysed by adenosylcobinamide kinase / adenosylcobinamide-phosphate guanylyltransferase: cobU (J0663_22065). Alternatively: Adenosyl cobinamide + GTP <=> Adenosyl cobinamide phosphate + GDP (R06558, EC 2.7.1.156). Catalysed by adenosylcobinamide kinase / adenosylcobinamide-phosphate guanylyltransferase: cobU.
Alternative to steps 3-4: Adenosyl cobyrinate hexaamide => Adenosyl cobinamide phosphate. Adenosyl cobyrinate hexaamide + D-1-Aminopropan-2-ol O-phosphate + ATP <=> Adenosyl cobinamide phosphate + ADP + Orthophosphate (R06529, EC 6.3.1.10). Catalysed by cobalamin biosynthesis protein CobC: J0663_22010; adenosylcobinamide-phosphate synthase: J0663_22005.
5. Adenosyl cobinamide phosphate => Adenosine-GDP-cobinamide. Adenosyl cobinamide phosphate + GTP <=> Adenosine-GDP-cobinamide + Diphosphate (R05222, EC 2.7.7.62). Catalysed by adenosylcobinamide kinase / adenosylcobinamide-phosphate guanylyltransferase: cobU.
6. New starting compound: Dimethylbenzimidazole => N1-(5-Phospho-alpha-D-ribosyl)-5,6-dimethylbenzimidazole. Nicotinate D-ribonucleotide + Dimethylbenzimidazole <=> Nicotinate + N1-(5-Phospho-alpha-D-ribosyl)-5,6-dimethylbenzimidazole + H+ (R04148, EC 2.4.2.21). Catalysed by nicotinate-nucleotide--dimethylbenzimidazole phosphoribosyltransferase: cobT (J0663_21825).
7. N1-(5-Phospho-alpha-D-ribosyl)-5,6-dimethylbenzimidazole => alpha-Ribazole. Reaction R04594. No gene is listed for this step.
8. Adenosine-GDP-cobinamide + alpha-Ribazole => Cobamide coenzyme. Cobamide coenzyme + GMP <=> Adenosine-GDP-cobinamide + alpha-Ribazole (R05223, EC 2.7.8.26). Catalysed by adenosylcobinamide-GDP ribazoletransferase: J0663_21830.

[Further reactions]
Coproporphyrin III => Fe-coproporphyrin III. Fe-coproporphyrin III + 2 H+ <=> Coproporphyrin III + Fe2+ (R11329, EC 4.99.1.9). Catalysed by protoporphyrin/coproporphyrin ferrochelatase: J0663_05675.
Glycine => 5-Aminolevulinate. Succinyl-CoA + Glycine <=> 5-Aminolevulinate + CoA + CO2 (R00830, EC 2.3.1.37). Catalysed by 5-aminolevulinate synthase: hemA (J0663_07190), hemA (J0663_28965).
Sirohydrochlorin => Siroheme. Siroheme + 2 H+ <=> Fe2+ + Sirohydrochlorin (R02864, EC 4.99.1.4). Catalysed by uroporphyrin-III C-methyltransferase / precorrin-2 dehydrogenase / sirohydrochlorin ferrochelatase: cobA.
Cob(II)yrinate a,c diamide => Cob(I)yrinate a,c diamide. 2 Cob(II)yrinate a,c diamide + Reduced FMN <=> 2 Cob(I)yrinate a,c diamide + FMN + 2 H+ (R05218, EC 1.16.8.-). Catalysed by cob(II)yrinic acid a,c-diamide reductase: J0663_20855.
Cob(I)yrinate a,c diamide => Adenosyl cobyrinate a,c diamide. Cob(I)yrinate a,c diamide + ATP <=> Adenosyl cobyrinate a,c diamide + Triphosphate (R05220, EC 2.5.1.17). Catalysed by cob(I)alamin adenosyltransferase: J0663_06875; cob(I)alamin adenosyltransferase: cobO.
Uroporphyrinogen I => Coproporphyrinogen I. Uroporphyrinogen I <=> Coproporphyrinogen I + 4 CO2 (R04972, EC 4.1.1.37). Catalysed by uroporphyrinogen decarboxylase: J0663_08660.
13(1)-Oxo-magnesium-protoporphyrin IX 13-monomethyl ester => Divinylprotochlorophyllide. 13(1)-Oxo-magnesium-protoporphyrin IX 13-monomethyl ester + S-Adenosyl-L-methionine <=> Divinylprotochlorophyllide + 5'-Deoxyadenosine + L-Methionine (R06270, EC 1.21.98.3). Catalysed by anaerobic magnesium-protoporphyrin IX monomethyl ester cyclase: bchE (J0663_10890).
13(1)-Hydroxy-magnesium-protoporphyrin IX 13-monomethyl ester => 13(1)-Oxo-magnesium-protoporphyrin IX 13-monomethyl ester. 13(1)-Hydroxy-magnesium-protoporphyrin IX 13-monomethyl ester + S-Adenosyl-L-methionine <=> 13(1)-Oxo-magnesium-protoporphyrin IX 13-monomethyl ester + 5'-Deoxyadenosine + L-Methionine (R06269, EC 1.21.98.3). Catalysed by anaerobic magnesium-protoporphyrin IX monomethyl ester cyclase: bchE.
Magnesium protoporphyrin monomethyl ester => 13(1)-Hydroxy-magnesium-protoporphyrin IX 13-monomethyl ester. Magnesium protoporphyrin monomethyl ester + S-Adenosyl-L-methionine + H2O <=> 13(1)-Hydroxy-magnesium-protoporphyrin IX 13-monomethyl ester + 5'-Deoxyadenosine + L-Methionine (R06268, EC 1.21.98.3). Catalysed by anaerobic magnesium-protoporphyrin IX monomethyl ester cyclase: bchE.
Fe2+ => Fe3+. Oxygen + 4 Fe2+ + 4 H+ <=> 4 Fe3+ + 2 H2O (R00078, EC 1.16.3.1). Catalysed by bacterioferritin: bfr (J0663_08430).
Heme => Heme O. Heme + H2O + trans,trans-Farnesyl diphosphate <=> Heme O + Diphosphate (R07411, EC 2.5.1.141). Catalysed by heme o synthase: J0663_13465.
Heme O => Heme A. Heme O + H2O + 2 Acceptor <=> Heme A + 2 Reduced acceptor (R07412, EC 1.17.99.9). Catalysed by heme a synthase: J0663_16750.
Heme => Biliverdin-IX-delta + Fe2+. Heme + 3 Reduced acceptor + 3 Oxygen <=> Biliverdin-IX-delta + CO + Fe2+ + 3 Acceptor + 3 H2O (R11816, EC 1.14.99.58). Catalysed by heme oxygenase (biliverdin-IX-beta and delta-forming): J0663_02950.
Heme => Biliverdin-IX-beta + Fe2+. Heme + 3 Reduced acceptor + 3 Oxygen <=> Biliverdin-IX-beta + CO + Fe2+ + 3 Acceptor + 3 H2O (R11817, EC 1.14.99.58). Catalysed by heme oxygenase (biliverdin-IX-beta and delta-forming): J0663_02950.
Cob(I)alamin => Cobamide coenzyme. ATP + Cob(I)alamin <=> Triphosphate + Cobamide coenzyme (R01492, EC 2.5.1.17). Catalysed by cob(I)alamin adenosyltransferase: J0663_06875; cob(I)alamin adenosyltransferase: cobO.
Cobinamide => Adenosyl cobinamide. ATP + Cobinamide <=> Triphosphate + Adenosyl cobinamide (R07268, EC 2.5.1.17). Catalysed by cob(I)alamin adenosyltransferase: J0663_06875; cob(I)alamin adenosyltransferase: cobO.
